Organism: Candidatus Moduliflexus flocculans. Proteins placed by automatic annotation (unreviewed entries).

Sub-pathway: cob(II)yrinate a,c-diamide from sirohydrochlorin (anaerobic route)
Step 6 of 10: cobalt-precorrin-5B (C(1))-methyltransferase (EC 2.1.1.195). Genes: cbiD (U14_01087, A0A0S6VRM5)
  Co-precorrin-5B + S-adenosyl-L-methionine = Co-precorrin-6A + S-adenosyl-L-homocysteine [RHEA:26285]
Step 10 of 10: cobyrinate a,c-diamide synthase (glutamine-hydrolyzing) (EC 6.3.5.11). Genes: cbiA (U14_00509, A0A0S6VQ30)
  cob(II)yrinate + 2 L-glutamine + 2 ATP + 2 H2O = cob(II)yrinate a,c diamide + 2 L-glutamate + 2 ADP + 2 phosphate + 2 H(+) [RHEA:26289]

Sub-pathway: adenosylcobalamin from cob(II)yrinate a,c-diamide
Step 2 of 7: corrinoid adenosyltransferase (EC 2.5.1.17). Genes: U14_01093 (A0A0S6VRA8)
  2 cob(II)alamin + reduced [electron-transfer flavoprotein] + 2 ATP = 2 adenosylcob(III)alamin + 2 triphosphate + oxidized [electron-transfer flavoprotein] + 3 H(+) [RHEA:28671]
  2 cob(II)yrinate a,c diamide + reduced [electron-transfer flavoprotein] + 2 ATP = 2 adenosylcob(III)yrinate a,c-diamide + 2 triphosphate + oxidized [electron-transfer flavoprotein] + 3 H(+) [RHEA:11528]
Step 5 of 7: adenosylcobinamide-phosphate guanylyltransferase (EC 2.7.7.62); adenosylcobinamide kinase (EC 2.7.1.156). Genes: U14_05668 (A0A081BSK2)
  adenosylcob(III)inamide phosphate + GTP + H(+) = adenosylcob(III)inamide-GDP + diphosphate [RHEA:22712]
  adenosylcob(III)inamide + ATP = adenosylcob(III)inamide phosphate + ADP + H(+) [RHEA:15769]
  adenosylcob(III)inamide + GTP = adenosylcob(III)inamide phosphate + GDP + H(+) [RHEA:15765]
Step 7 of 7: adenosylcobinamide-GDP ribazoletransferase (EC 2.7.8.26). Genes: cobS (U14_03618, A0A081BPQ1)
  alpha-ribazole + adenosylcob(III)inamide-GDP = adenosylcob(III)alamin + GMP + H(+) [RHEA:16049]
  alpha-ribazole 5'-phosphate + adenosylcob(III)inamide-GDP = adenosylcob(III)alamin 5'-phosphate + GMP + H(+) [RHEA:23560]

Not placed at a step:
Other members. Genes: U14_05094 (A0A081BQY9), U14_05095 (A0A081BQZ0), U14_05131 (A0A081BR26), cobQ (U14_05669, A0A081BSK3), cbiM (U14_06021, A0A081BTK2), cbiN (U14_06022, A0A081BTK3), cobD (U14_06044, A0A081BTM5), U14_01088 (A0A0S6VRA0), U14_01090 (A0A0S6VRC4), U14_01091 (A0A0S6VRE2), U14_01089 (A0A0S6VVX2)

Pathway: adenosylcobalamin biosynthesis (cofactor biosynthesis) in Candidatus Moduliflexus flocculans.
